Pathway: Peroxisome - Candidatus Nitrosacidococcus tergens
KEGG pathway ntg04146
Organism: Candidatus Nitrosacidococcus tergens (Prokaryotes > Bacteria > other Gammaproteobacteria > Nitrosacidococcus)
Projected from a reference pathway through KEGG orthologs, so not all of it need apply to this organism.
Only part of this genome's gene assignments is listed here.
Class: Cellular Processes > Transport and catabolism

## Genes
* icd (NSCAC_0452): Isocitrate dehydrogenase [K00031; EC 1.1.1.42]
* NSCAC_0568: Serine--pyruvate transaminase [K00830; EC 2.6.1.44, 2.6.1.45, 2.6.1.51]
* NSCAC_0961: AMP-dependent synthetase and ligase [K01897; EC 6.2.1.3]
* sodB (NSCAC_1306): superoxide dismutase, Fe-Mn family [K04564; EC 1.15.1.1]
